# Coenzyme metabolism > FMN/FAD biosynthesis > ribitol kinase

Organism: Populus trichocarpa
Source: MapMan bin assignment (PLAZA 5.0)

Genes assigned to this bin (1):
- LOC7488990 (uncharacterized LOC7488990)

Identifier: 7.10.1
Parent bin: Coenzyme metabolism > FMN/FAD biosynthesis
